Biosynthesis of various siderophores - Bacteriovorax stolpii
KEGG pathway bsto00975
Organism: Bacteriovorax stolpii (Prokaryotes > Bacteria > Bdellovibrionota > Bacteriovorax)
The steps and any description are KEGG's general ones. This genome's genes are matched to them by orthology.
Class: Metabolism > Biosynthesis of other secondary metabolites

Aerobactin biosynthesis, lysine => aerobactin (module M00918, complete in this genome)
1. L-Lysine => N6-Hydroxy-L-lysine. L-Lysine + Oxygen + NADPH + H+ <=> N6-Hydroxy-L-lysine + NADP+ + H2O (R00448, EC 1.14.13.59). Catalysed by lysine N6-hydroxylase: C0V70_12470.
2. N6-Hydroxy-L-lysine => N6-Acetyl-N6-hydroxy-L-lysine. Acetyl-CoA + N6-Hydroxy-L-lysine <=> CoA + N6-Acetyl-N6-hydroxy-L-lysine (R03168, EC 2.3.1.102). Catalysed by acetyl CoA:N6-hydroxylysine acetyl transferase: C0V70_12480.
3. N6-Acetyl-N6-hydroxy-L-lysine + Citrate => N2-Citryl-N6-acetyl-N6-hydroxy-L-lysine. Citrate + N6-Acetyl-N6-hydroxy-L-lysine + ATP <=> N2-Citryl-N6-acetyl-N6-hydroxy-L-lysine + AMP + Diphosphate (R10090, EC 6.3.2.38). Catalysed by N2-citryl-N6-acetyl-N6-hydroxylysine synthase: C0V70_12485.
4. N2-Citryl-N6-acetyl-N6-hydroxy-L-lysine => Aerobactin. N2-Citryl-N6-acetyl-N6-hydroxy-L-lysine + N6-Acetyl-N6-hydroxy-L-lysine + ATP <=> Aerobactin + AMP + Diphosphate (R10091, EC 6.3.2.39). Catalysed by aerobactin synthase: C0V70_12475.

Modules complete in this genome
* Aerobactin biosynthesis, lysine => aerobactin (M00918)
